Menaquinone biosynthesis in Bacillus tequilensis

Class: Quinol/quinone metabolism. Proteins placed by automatic annotation (unreviewed entries).

Sub-pathway: menaquinol from 1,4-dihydroxy-2-naphthoate
Step 1 of 2: 1,4-dihydroxy-2-naphthoate polyprenyltransferase (EC 2.5.1.74). Genes: menA (G4P54_19805, A0A6H0WMW7)
  an all-trans-polyprenyl diphosphate + 1,4-dihydroxy-2-naphthoate + H(+) = a 2-demethylmenaquinol + CO2 + diphosphate [RHEA:26478]
Step 2 of 2: demethylmenaquinone methyltransferase (EC 2.1.1.163). Genes: menG (G4P54_11915, A0A6H0WIT3)
  a 2-demethylmenaquinol + S-adenosyl-L-methionine = a menaquinol + S-adenosyl-L-homocysteine + H(+) [RHEA:42640]

Not placed at a step:
Member: o-succinylbenzoate synthase (EC 4.2.1.113). Genes: menC (G4P54_15585, A0A6H0WLW7)
  (1R,6R)-6-hydroxy-2-succinyl-cyclohexa-2,4-diene-1-carboxylate = 2-succinylbenzoate + H2O [RHEA:10196]
Member: o-succinylbenzoate--CoA ligase (EC 6.2.1.26). Genes: menE (G4P54_15590, A0A6H0WQZ5)
  2-succinylbenzoate + ATP + CoA = 2-succinylbenzoyl-CoA + AMP + diphosphate [RHEA:17009]
Member: isochorismate synthase (EC 5.4.4.2). Genes: menF (G4P54_15610, A0A6H0WMF5)
  chorismate = isochorismate [RHEA:18985]
Member: 2-succinyl-5-enolpyruvyl-6-hydroxy-3-cyclohexene-1-carboxylic-acid synthase (EC 2.2.1.9). Genes: menD (G4P54_15605, A0A6H0WLP1)
  isochorismate + 2-oxoglutarate + H(+) = 5-enolpyruvoyl-6-hydroxy-2-succinyl-cyclohex-3-ene-1-carboxylate + CO2 [RHEA:25593]
Member: 2-succinyl-6-hydroxy-2,4-cyclohexadiene-1-carboxylate synthase (EC 4.2.99.20). Genes: menH (G4P54_15600, A0A6H0WNP5)
  5-enolpyruvoyl-6-hydroxy-2-succinyl-cyclohex-3-ene-1-carboxylate = (1R,6R)-6-hydroxy-2-succinyl-cyclohexa-2,4-diene-1-carboxylate + pyruvate [RHEA:25597]
Member: 1,4-dihydroxy-2-naphthoyl-CoA synthase (EC 4.1.3.36). Genes: menB (G4P54_15595, A0A6H0WP93)
  2-succinylbenzoyl-CoA + H(+) = 1,4-dihydroxy-2-naphthoyl-CoA + H2O [RHEA:26562]
